MapMan bin: Amino acid metabolism > degradation > branched-chain amino acid > leucine > methylcrotonoyl-CoA carboxylase heterodimer
Species: Prasinoderma coloniale
Database: MapMan bin assignment (PLAZA 5.0)
Identifier: 4.2.7.5.1
Parent bin: Amino acid metabolism > degradation > branched-chain amino acid > leucine
Child terms with annotated genes: Amino acid metabolism > degradation > branched-chain amino acid > leucine > methylcrotonoyl-CoA carboxylase heterodimer > subunit alpha (1); Amino acid metabolism > degradation > branched-chain amino acid > leucine > methylcrotonoyl-CoA carboxylase heterodimer > subunit beta (1)

Amino acid metabolism > degradation > branched-chain amino acid > leucine > methylcrotonoyl-CoA carboxylase heterodimer > subunit alpha (1):
PRCOL_00000070

Amino acid metabolism > degradation > branched-chain amino acid > leucine > methylcrotonoyl-CoA carboxylase heterodimer > subunit beta (1):
PRCOL_00006414
